Secologanin and strictosidine biosynthesis

Organism: Daucus carota
Source: Plant Reactome R-DCA-1119438; GO: terpenoid biosynthetic process (GO:0016114)

Inferred computationally, by protein orthology, from the curated rice pathway; names of forms and residue numbers follow that pathway's proteins.

Part of: Secondary metabolism

Steps in order:

Reaction 1: Aromatic-L-amino-acid decarboxylase
Inputs: L-Trp
Outputs: CO2 + tryptamine
Compartment: cytosol
Enzyme or catalyst: Tryptophan decarboxylase, aromatic-L-amino-acid decarboxylase activity (EC 4.1.1.28)
Where:
  L-Trp = L-tryptophan zwitterion
  Tryptophan decarboxylase = any of Homologues of Tryptophan decarboxylase (LOC_OS05G43510.1), Homologues of Tryptophan decarboxylase (LOC_OS10G26110.1), LOC108208280
  Homologues of Tryptophan decarboxylase (LOC_OS05G43510.1) = any of DCAR_003323, DCAR_007864, LOC108208429, LOC108224080
  Homologues of Tryptophan decarboxylase (LOC_OS10G26110.1) = any of LOC108213431, LOC108210421, LOC108213777
Followed by: step 2
Leads on, in another pathway, to: tryptamine+O2+NADPH->N-hydroxyl-tryptamine+H2O+NADP+ (in IAA biosynthesis I)

Reaction 2: Strictosidine synthase
Inputs: tryptamine + secologanin
Outputs: strictosidine + H2O
Compartment: cytosol
Enzyme or catalyst: strictosidine synthase, strictosidine synthase activity (EC 3.5.99.13)
Where:
  strictosidine = 3alpha(S)-strictosidine
  strictosidine synthase = any of LOC108216221, LOC108228078, LOC108198869, LOC108211160, Homologues of strictosidine synthase (LOC_OS12G04424.1)
  Homologues of strictosidine synthase (LOC_OS12G04424.1) = any of LOC108225397, LOC108219099, LOC108225338

Members (15): DCAR_003323, DCAR_007864, LOC108198869, LOC108208280, LOC108208429, LOC108210421, LOC108211160, LOC108213431, LOC108213777, LOC108216221, LOC108219099, LOC108224080, LOC108225338, LOC108225397, LOC108228078